Organism: Aegilops tauschii
Source: MapMan bin assignment (PLAZA 5.0)

Genes assigned to this bin (1):
- AET5Gv20933300

MapMan bin: Photosynthesis > photophosphorylation > cytochrome b6/f complex > assembly > CCS cytochrome f/c6 maturation system (system II) > assembly factor (Ccs1/CcsB)
Identifier: 1.1.2.9.2.2
Parent bin: Photosynthesis > photophosphorylation > cytochrome b6/f complex > assembly > CCS cytochrome f/c6 maturation system (system II)
